Organism: Rattus norvegicus (translated from human by orthology)

Regulation collected from pathway and interaction resources:
Tgfbr1 acts on [this gene product] [HPRD, PhosphoPoint; PMID 15761153]
A0A0G2JSI8 regulates transcription of [this gene product] [HTRIdb; PMID 20610535]
Foxp3 regulates transcription of [this gene product] [HTRIdb; PMID 20554955]
Binding partners, no direction known: Atp5mf [HPRD, SPIKE; PMID 16169070]; Plekhm1 [HINT, IntAct; PMID 28325809, 37775038]

Target: Arl8b
Identifier: Q66HA6
Protein name: ADP-ribosylation factor-like protein 8B